Pyrimidine degradation in Salinarchaeum Harcht-Bsk1

Genome GCF_000403645.1 (Euryarchaeota); 5 of 7 orthologous groups present.

- SsuD, Pyrimidine monooxygenase RutA (COG2141; EC 1.14.99.46): L593_RS00135 (WP_049893709.1, 331 aa), L593_RS02480 (WP_020445340.1, 335 aa), L593_RS09760 (WP_187292614.1, 332 aa), L593_RS11575 (WP_020447155.1, 349 aa), L593_RS11925 (WP_020447223.1, 335 aa), L593_RS12150 (WP_020447269.1, 316 aa), L593_RS14700 (WP_259369964.1, 269 aa)
- PncA, Ureidoacrylate amidohydrolase (COG1335; EC 3.5.1.110): L593_RS10800 (WP_020447001.1, 191 aa)
- RidA, Enamine deaminase RidA (COG0251; EC 3.5.99.10): L593_RS05680 (WP_049894339.1, 133 aa), L593_RS06755 (WP_020446192.1, 126 aa), L593_RS08745 (WP_020446596.1, 126 aa)
- NfnB, Malonic semialdehyde reductase (COG0778; EC 1.1.1.298): L593_RS15120 (WP_020447851.1, 174 aa)
- YdfG, 3-hydroxy acid dehydrogenase (COG4221; 1.1.1.298;EC 1.1.1.381): L593_RS09445 (WP_020446736.1, 242 aa)
Not found in this genome: RutF (COG1853), UraA (COG2233)
